A KEGG organism pathway
Organism: Pseudanabaena galeata (Prokaryotes > Bacteria > Cyanobacteriota > Pseudanabaena)
Projected from a reference pathway through KEGG orthologs, so not all of it need apply to this organism.
Only part of this genome's gene assignments is listed here.

[Reactions]
3-Aminopropanal => beta-Alanine. 3-Aminopropanal + NAD+ + H2O <=> beta-Alanine + NADH + H+ (R00904, EC 1.2.1.3). Catalysed by aldehyde dehydrogenase (NAD+): OA858_12395.
4-Aminobutyraldehyde => 4-Aminobutanoate. 4-Aminobutyraldehyde + NAD+ + H2O <=> 4-Aminobutanoate + NADH + H+ (R02549, EC 1.2.1.3). Catalysed by aldehyde dehydrogenase (NAD+): OA858_12395.

This pathway is beta-Alanine metabolism - Pseudanabaena galeata.
KEGG pathway pgx00410
Class: Metabolism > Metabolism of other amino acids
